Chloroalkane and chloroalkene degradation - Adhaeretor mobilis
KEGG pathway amob00625
Organism: Adhaeretor mobilis (Prokaryotes > Bacteria > Planctomycetota > Adhaeretor)
Genes are placed on KEGG's reference pathway by orthology. The organism may not use every step.
Class: Metabolism > Xenobiotics biodegradation and metabolism

Reactions:
Chloroacetaldehyde => Chloroacetic acid. Chloroacetaldehyde + NAD+ + H2O <=> Chloroacetic acid + NADH + H+ (R05286, EC 1.2.1.3). Catalysed by aldehyde dehydrogenase (NAD+): puuC (HG15A2_19410).
trans-3-Chloroallyl aldehyde => trans-3-Chloroacrylic acid. trans-3-Chloroallyl aldehyde + H2O <=> trans-3-Chloroacrylic acid + 2 H+ (R05237, EC 1.2.1.3). Catalysed by aldehyde dehydrogenase (NAD+): puuC.
cis-3-Chloroallyl aldehyde => cis-3-Chloroacrylic acid. cis-3-Chloroallyl aldehyde + H2O <=> cis-3-Chloroacrylic acid + 2 H+ (R05238, EC 1.2.1.3). Catalysed by aldehyde dehydrogenase (NAD+): puuC.
